# Biotin Metabolism (SMP0087183, PW088202)

Organism: Bos taurus
Category: Metabolite Pathway / Metabolic
Propagated by homology from SMP0000066

## Reactions and transport
1. Transport: Biotin [Extracellular Space] => Biotin [Cytoplasm]
2. Biotin + Adenosine triphosphate => Biotinyl-5'-AMP + Pyrophosphate; enzyme: LOC534247 protein (LOC534247); in Cytoplasm
3. Biotinyl-5'-AMP => Biotin-Carboxyl Carrying Protein (ACACB); enzyme: LOC534247 protein (LOC534247); in Cytoplasm
4. Biotin-Carboxyl Carrying Protein (ACACB) => Biocytin; enzyme: Signal peptidase complex subunit 1 (SPCS1); EC 3.4.-.-; in Endoplasmic Reticulum
5. Transport: Biocytin [Cytoplasm] => Biocytin [Extracellular Space]
6. Biocytin + Water => Biotin + L-Lysine; enzyme: Biotinidase (BTD); EC 3.5.1.12; in Extracellular Space

## Linked pathways
Lysine Degradation (SMP0000037) via L-Lysine

## Proteins
Biotin-Carboxyl Carrying Protein (ACACB, O00763); LOC534247 protein (LOC534247, A8E662); Signal peptidase complex subunit 1 (SPCS1, Q3T134); Biotinidase (BTD, A6QQ07)

## Metabolites
Adenosine triphosphate; Biocytin; Biotin; Biotinyl-5'-AMP; L-Lysine; Pyrophosphate; Water

## Summary
Biotin is a vitamin that is an essential nutrient for humans. Biotin can be absorbed from consuming various foods such as: legumes, soybeans, tomatoes, romaine lettuce, eggs, cow's milk, oats and many more. Biotin acts as a cofactor for enzymes to catalyze carboxylation reactions involved in gluconeogenesis, amino acid catabolism and fatty acid metabolism. Biotin deficiency has been associated with many human diseases. These diseases may be caused by dysfunctional biotin metabolism due to enzyme deficiencies. Some research suggests biotin may play a role in transcription regulation or protein expression which may lead to biotin related diseases.